Secondary bile acid biosynthesis - Nocardia mangyaensis
KEGG pathway nsl00121
Organism: Nocardia mangyaensis (Prokaryotes > Bacteria > Actinomycetota > Nocardia)
The steps and any description are KEGG's general ones. This genome's genes are matched to them by orthology.
Class: Metabolism > Lipid metabolism

## Genes
BOX37_16220: short-chain dehydrogenase [K00076; EC 1.1.1.159]
